Organism: Trochodendron aralioides
Source: MapMan bin assignment (PLAZA 5.0)

Genes assigned to this bin (2):
- TAR374G0597
- TAR622G1331

MapMan bin: Chromatin organisation > nucleosome remodeling > SWI/SNF chromatin remodeling complexes > core modules > component SWP73
Identifier: 12.4.1.1.3
Parent bin: Chromatin organisation > nucleosome remodeling > SWI/SNF chromatin remodeling complexes > core modules
